Pathway: Arginine and proline metabolism - Flavobacterium okayamense
KEGG pathway fok00330
Organism: Flavobacterium okayamense (Prokaryotes > Bacteria > Bacteroidota > Flavobacterium)
Genes are placed on KEGG's reference pathway by orthology. The organism may not use every step.
Only part of this genome's gene assignments is listed here.
Class: Metabolism > Amino acid metabolism

Proline metabolism (module M00972, complete in this genome):
1) L-Ornithine <=> L-Glutamate 5-semialdehyde. L-Ornithine + 2-Oxoglutarate <=> L-Glutamate 5-semialdehyde + L-Glutamate (R00667, EC 2.6.1.13). Catalysed by ornithine--oxo-acid transaminase: rocD (KK2020170_24000).
2) L-Glutamate 5-semialdehyde <=> (S)-1-Pyrroline-5-carboxylate. L-Glutamate 5-semialdehyde <=> (S)-1-Pyrroline-5-carboxylate + H2O (R03314). Non-enzymatic.
3) (S)-1-Pyrroline-5-carboxylate <=> L-Proline. L-Proline + NAD+ <=> (S)-1-Pyrroline-5-carboxylate + NADH + H+ (R01248, EC 1.5.1.2). Catalysed by pyrroline-5-carboxylate reductase: proC (KK2020170_24200). Alternatively: L-Proline + NADP+ <=> (S)-1-Pyrroline-5-carboxylate + NADPH + H+ (R01251, EC 1.5.1.2). Catalysed by pyrroline-5-carboxylate reductase: proC.
4) L-Proline => (S)-1-Pyrroline-5-carboxylate. L-Proline + Quinone <=> (S)-1-Pyrroline-5-carboxylate + Hydroquinone (R01253, EC 1.5.5.2). Catalysed by proline dehydrogenase: putA (KK2020170_20080).

Polyamine biosynthesis, arginine => agmatine => putrescine => spermidine (module M00133, partly present):
1) L-Arginine => Agmatine. L-Arginine <=> Agmatine + CO2 (R00566, EC 4.1.1.19). Catalysed by arginine decarboxylase: speA (KK2020170_20110).
2) Agmatine => Putrescine. Agmatine + H2O <=> Putrescine + Urea (R01157, EC 3.5.3.11). Catalysed by agmatinase: speB (KK2020170_10860).
3) New starting compound: S-Adenosyl-L-methionine => S-Adenosylmethioninamine. Reaction R00178.
4) S-Adenosylmethioninamine + Putrescine => Spermidine. Reaction R01920.

Further reactions:
- L-Glutamate 5-semialdehyde => L-Glutamate. L-Glutamate 5-semialdehyde + NADP+ + H2O <=> L-Glutamate + NADPH + H+ (R13148, EC 1.2.1.88). Catalysed by 1-pyrroline-5-carboxylate dehydrogenase: pruA (KK2020170_02970).
- L-Arginine => L-Ornithine. L-Arginine + H2O <=> L-Ornithine + Urea (R00551, EC 3.5.3.1). Catalysed by arginase: rocF (KK2020170_01600).
- L-Glutamate 5-semialdehyde => L-Glutamate. L-Glutamate 5-semialdehyde + NAD+ + H2O <=> L-Glutamate + NADH + H+ (R00245, EC 1.2.1.88). Catalysed by 1-pyrroline-5-carboxylate dehydrogenase: pruA.
- (S)-1-Pyrroline-5-carboxylate => L-Glutamate. (S)-1-Pyrroline-5-carboxylate + NAD+ + 2 H2O <=> L-Glutamate + NADH + H+ (R00707, EC 1.2.1.88). Catalysed by 1-pyrroline-5-carboxylate dehydrogenase: pruA.
- L-1-Pyrroline-3-hydroxy-5-carboxylate => Hydroxyproline. Hydroxyproline + NAD+ <=> L-1-Pyrroline-3-hydroxy-5-carboxylate + NADH + H+ (R03291, EC 1.5.1.2). Catalysed by pyrroline-5-carboxylate reductase: proC.
- L-1-Pyrroline-3-hydroxy-5-carboxylate => Hydroxyproline. Hydroxyproline + NADP+ <=> L-1-Pyrroline-3-hydroxy-5-carboxylate + NADPH + H+ (R03293, EC 1.5.1.2). Catalysed by pyrroline-5-carboxylate reductase: proC.
- L-4-Hydroxyglutamate semialdehyde => L-erythro-4-Hydroxyglutamate. L-erythro-4-Hydroxyglutamate + NADH + H+ <=> L-4-Hydroxyglutamate semialdehyde + NAD+ + H2O (R05051, EC 1.2.1.88). Catalysed by 1-pyrroline-5-carboxylate dehydrogenase: pruA.
- L-erythro-4-Hydroxyglutamate => (4R)-4-Hydroxy-2-oxoglutarate. L-erythro-4-Hydroxyglutamate + 2-Oxoglutarate <=> (4R)-4-Hydroxy-2-oxoglutarate + L-Glutamate (R05052, EC 2.6.1.1). Catalysed by aspartate aminotransferase: aspC1 (KK2020170_03010), aspC2 (KK2020170_16060).
- L-1-Pyrroline-3-hydroxy-5-carboxylate => L-erythro-4-Hydroxyglutamate. L-1-Pyrroline-3-hydroxy-5-carboxylate + NAD+ + 2 H2O <=> L-erythro-4-Hydroxyglutamate + NADH + H+ (R04444, EC 1.2.1.88). Catalysed by 1-pyrroline-5-carboxylate dehydrogenase: pruA.
- L-1-Pyrroline-3-hydroxy-5-carboxylate => L-erythro-4-Hydroxyglutamate. L-1-Pyrroline-3-hydroxy-5-carboxylate + NADP+ + 2 H2O <=> L-erythro-4-Hydroxyglutamate + NADPH + H+ (R04445, EC 1.2.1.88). Catalysed by 1-pyrroline-5-carboxylate dehydrogenase: pruA.
- Peptide => L-Proline. Peptide + H2O <=> L-Proline + Peptide (R00135, EC 3.4.11.5). Catalysed by proline iminopeptidase: pip3 (KK2020170_21040).

Modules complete in this genome:
- Proline degradation, proline => glutamate (M00970)
- Proline metabolism (M00972)
